EMBL GEMs Clostridium novyi NT: Cysteine Metabolism
Organism: Clostridium novyi NT
10 reactions and 10 genes.
The model file names no subsystems; reactions are grouped by the subsystem or pathway that their identifiers have in BiGG, VMH, KEGG or MetaCyc, so a group may be only a fragment of its pathway.

reaction | equation | compartment | EC | gene rule | PMID
AMPTASECG: Alanyl aminopeptidase (cys-gly) | Cys-Gly + H2O => L-Cysteine + Glycine | cytosol | 3.4.13.18 | nifS or NT01CX_RS10920 | -
CYSDS: Cysteine Desulfhydrase | L-Cysteine + H2O => Hydrogen sulfide + Ammonium + Pyruvate | cytosol | 4.4.1.8 | NT01CX_RS05915 or megL | -
CYSS: Cysteine synthase | O-Acetyl-L-serine + Hydrogen sulfide => Acetate + L-Cysteine + H+ | cytosol | 2.5.1.65 | cysK | -
CYSDSF: Cysteine desulfurase | L-Cysteine => L-Alanine + Sulfur | cytosol | - | nifS | -
SADT2: Sulfate adenyltransferase | ATP + GTP + H2O + Sulfate => Adenosine 5'-phosphosulfate + GDP + Phosphate + Diphosphate | cytosol | 2.7.7.4 | tuf | -
ADSK: Adenylyl-sulfate kinase | Adenosine 5'-phosphosulfate + ATP => ADP + H+ + 3'-Phosphoadenylyl sulfate | cytosol | 2.7.1.25 | NT01CX_RS03250 | -
PAPSR2: Phosphoadenylyl-sulfate reductase (glutaredoxin) | Glutaredoxin (reduced) + 3'-Phosphoadenylyl sulfate => Glutaredoxin (oxidized) + 2 H+ + Adenosine 3',5'-bisphosphate + Sulfite | cytosol | 1.8.4.8 | NT01CX_RS07400 | -
BPNT: 3',5'-bisphosphate nucleotidase | H2O + Adenosine 3',5'-bisphosphate => AMP + Phosphate | cytosol | 3.1.3.7 | - | -
SERAT: Serine O-acetyltransferase | Acetyl-CoA + L-Serine <=> O-Acetyl-L-serine + Coenzyme A | cytosol | 2.3.1.30 | epsC | -
SLCYSS: O-acetyl-L-serine sulfhydrylase | O-Acetyl-L-serine + Thiosulfate => Acetate + S-Sulfo-L-cysteine | cytosol | 2.5.1.47 | WP_039238743.1 | -